Glycerolipid metabolism - Leuconostoc carnosum
KEGG pathway lcn00561
Organism: Leuconostoc carnosum (Prokaryotes > Bacteria > Bacilli > Leuconostoc)
The steps and any description are KEGG's general ones. This genome's genes are matched to them by orthology.
Class: Metabolism > Lipid metabolism

Reactions
1-Acyl-sn-glycerol 3-phosphate => Phosphatidate. Phosphatidate + CoA <=> 1-Acyl-sn-glycerol 3-phosphate + Acyl-CoA (R02241, EC 2.3.1.51). Catalysed by 1-acyl-sn-glycerol-3-phosphate acyltransferase: C270_03490.
Acyl phosphate + sn-Glycerol 3-phosphate => 1-Acyl-sn-glycerol 3-phosphate. Acyl phosphate + sn-Glycerol 3-phosphate <=> 1-Acyl-sn-glycerol 3-phosphate + Orthophosphate (R12241, EC 2.3.1.275). Catalysed by acyl phosphate:glycerol-3-phosphate acyltransferase: C270_03140.
1,2-Diacyl-sn-glycerol => Phosphatidate. ATP + 1,2-Diacyl-sn-glycerol <=> ADP + Phosphatidate (R02240, EC 2.7.1.107). Catalysed by diacylglycerol kinase (ATP): C270_01965.
Diglucosyldiacylglycerol => Glycerophosphoglycoglycerolipid. Phosphatidylglycerol + Diglucosyldiacylglycerol <=> 1,2-Diacyl-sn-glycerol + Glycerophosphoglycoglycerolipid (R05081, EC 2.7.8.20). Catalysed by lipoteichoic acid synthase: C270_00160, C270_06115.
1,2-Diacyl-sn-glycerol => 1,2-Diacyl-3-alpha-D-glucosyl-sn-glycerol. UDP-glucose + 1,2-Diacyl-sn-glycerol <=> UDP + 1,2-Diacyl-3-alpha-D-glucosyl-sn-glycerol (R10850, EC 2.4.1.337). Catalysed by 1,2-diacylglycerol 3-alpha-glucosyltransferase: C270_06135.
1,2-Diacyl-3-alpha-D-glucosyl-sn-glycerol => alpha-Kojibiosyldiacylglycerol. UDP-glucose + 1,2-Diacyl-3-alpha-D-glucosyl-sn-glycerol <=> UDP + alpha-Kojibiosyldiacylglycerol (R05164, EC 2.4.1.208). Catalysed by 1,2-diacylglycerol-3-alpha-glucose alpha-1,2-glucosyltransferase: C270_06130.
alpha-Kojibiosyldiacylglycerol => Glycerophosphoglycoglycerolipid. Phosphatidylglycerol + alpha-Kojibiosyldiacylglycerol <=> 1,2-Diacyl-sn-glycerol + Glycerophosphoglycoglycerolipid (R10849, EC 2.7.8.20). Catalysed by lipoteichoic acid synthase: C270_00160, C270_06115.
Acyl-[acyl-carrier protein] => Acyl phosphate. Acyl-[acyl-carrier protein] + Orthophosphate <=> Acyl phosphate + Acyl-carrier protein (R12240, EC 2.3.1.274). Catalysed by phosphate acyltransferase: C270_05795.
